Molybdopterin biosynthesis in Thermanaerovibrio acidaminovorans DSM 6589

Class: Cofactor biosynthesis. Proteins placed by automatic annotation (unreviewed entries).

Member: molybdopterin molybdotransferase (EC 2.10.1.1). Genes: Taci_0880 (D1BA10), Taci_0881 (D1BA11)
  adenylyl-molybdopterin + molybdate = Mo-molybdopterin + AMP + H(+) [RHEA:35047]
Member: GTP 3',8-cyclase (EC 4.1.99.22). Genes: moaA (Taci_0882, D1BA12)
  GTP + AH2 + S-adenosyl-L-methionine = (8S)-3',8-cyclo-7,8-dihydroguanosine 5'-triphosphate + 5'-deoxyadenosine + L-methionine + A + H(+) [RHEA:49576]
Member: cyclic pyranopterin monophosphate synthase (EC 4.6.1.17). Genes: moaC (Taci_0883, D1BA13)
  (8S)-3',8-cyclo-7,8-dihydroguanosine 5'-triphosphate = cyclic pyranopterin phosphate + diphosphate [RHEA:49580]
Other members. Genes: Taci_1600 (D1B730)
